Capsule polysaccharide biosynthesis in Lentilactobacillus buchneri subsp. silagei CD034

Class: Capsule biogenesis. Proteins placed by automatic annotation (unreviewed entries).

Member: non-specific protein-tyrosine kinase (EC 2.7.10.2). Genes: epsC (LBUCD034_p0023, J9WBY1)
  L-tyrosyl-[protein] + ATP = O-phospho-L-tyrosyl-[protein] + ADP + H(+) [RHEA:10596]
